Organism: Coffea canephora
Source: MapMan bin assignment (PLAZA 5.0)

Genes assigned to this bin (1):
- Cc11_g04400

MapMan bin: Chromatin organisation > nucleosome remodeling > other chromatin remodeling activities > SSO1653-like group > chromatin remodeling factor (Mot1)
Identifier: 12.4.8.2.2
Parent bin: Chromatin organisation > nucleosome remodeling > other chromatin remodeling activities > SSO1653-like group
